Pathway: Protein export - Phycicoccus endophyticus
KEGG pathway pei03060
Organism: Phycicoccus endophyticus (Prokaryotes > Bacteria > Actinomycetota > Phycicoccus)
Derived from the reference map by orthology, which does not show that the pathway is active here.
Class: Genetic Information Processing > Folding, sorting and degradation

The protein export is the active transport of proteins from the cytoplasm to the exterior of the cell, or to the periplasmic compartment in Gram-negative bacteria. The sec dependent pathway is the general protein export system that transports newly synthesized proteins into or across the cell membrane. The translocation channel is formed from a conserved trimeric membrane protein complex, called the Sec61/SecY complex. The twin-arginine translocation (Tat) pathway is another protein transport system that transports folded proteins in bacteria, archaea, and chloroplasts. Many Tat systems comprise three functionally different membrane proteins, TatA, TatB, and TatC, but TatA and TatE seem to have overlapping functions, with TatA having by far the more important role.

Genes:
* secY (H9L10_09950): preprotein translocase subunit SecY [K03076]
* secE (H9L10_10125): preprotein translocase subunit SecE [K03073]
* secG (H9L10_05535): preprotein translocase subunit SecG [K03075]
* secD (H9L10_06275): protein translocase subunit SecD [K03072]
* secF (H9L10_06270): protein translocase subunit SecF [K03074]
* yajC (H9L10_06280): preprotein translocase subunit YajC [K03210]
* yidC (H9L10_13620): membrane protein insertase YidC [K03217]
* secA (H9L10_02875): preprotein translocase subunit SecA [K03070; EC 7.4.2.8]
* ffh (H9L10_08090): signal recognition particle protein [K03106; EC 3.6.5.4]
* ffs (H9L10_11890): signal recognition particle sRNA small type [K01983]
* ftsY (H9L10_08115): signal recognition particle-docking protein FtsY [K03110]
* tatA (H9L10_05940): Sec-independent protein translocase subunit TatA [K03116]
* H9L10_09550: twin-arginine translocase TatA/TatE family subunit [K03117]
* tatC (H9L10_05945): twin-arginine translocase subunit TatC [K03118]
* lepB (H9L10_08020): signal peptidase I [K03100; EC 3.4.21.89]
* lepB (H9L10_08125): signal peptidase I [K03100; EC 3.4.21.89]
* lspA (H9L10_07180): signal peptidase II [K03101; EC 3.4.23.36]
